Organism: Clostridium carboxidivorans P7. Proteins placed by automatic annotation (unreviewed entries).

Sub-pathway: 2-hydroxy-3-oxobutyl phosphate from D-ribulose 5-phosphate
Step 1 of 1: 3,4-dihydroxy-2-butanone-4-phosphate synthase (EC 4.1.99.12); GTP cyclohydrolase II (EC 3.5.4.25). Genes: ribBA (CcarbDRAFT_5346, C6Q2S8)
  D-ribulose 5-phosphate = (2S)-2-hydroxy-3-oxobutyl phosphate + formate + H(+) [RHEA:18457]
  GTP + 4 H2O = 2,5-diamino-6-hydroxy-4-(5-phosphoribosylamino)-pyrimidine + formate + 2 phosphate + 3 H(+) [RHEA:23704]

Sub-pathway: 5-amino-6-(D-ribitylamino)uracil from GTP
Step 2 of 4: diaminohydroxyphosphoribosylaminopyrimidine deaminase (EC 3.5.4.26); 5-amino-6-(5-phosphoribosylamino)uracil reductase (EC 1.1.1.193). Genes: CcarbDRAFT_5348 (C6Q2T0)
  2,5-diamino-6-hydroxy-4-(5-phosphoribosylamino)-pyrimidine + H2O + H(+) = 5-amino-6-(5-phospho-D-ribosylamino)uracil + NH4(+) [RHEA:21868]
  5-amino-6-(5-phospho-D-ribitylamino)uracil + NADP(+) = 5-amino-6-(5-phospho-D-ribosylamino)uracil + NADPH + H(+) [RHEA:17845]

Sub-pathway: riboflavin from 2-hydroxy-3-oxobutyl phosphate and 5-amino-6-(D-ribitylamino)uracil
Step 1 of 2: 6,7-dimethyl-8-ribityllumazine synthase (EC 2.5.1.78). Genes: ribH (CcarbDRAFT_5345, C6Q2S7)
  (2S)-2-hydroxy-3-oxobutyl phosphate + 5-amino-6-(D-ribitylamino)uracil = 6,7-dimethyl-8-(1-D-ribityl)lumazine + phosphate + 2 H2O + H(+) [RHEA:26152]

Pathway: riboflavin biosynthesis (cofactor biosynthesis) in Clostridium carboxidivorans P7.
